Pathway: Cobalamin transport and metabolism - Geomonas diazotrophica
KEGG pathway gnt04980
Organism: Geomonas diazotrophica (Prokaryotes > Bacteria > Thermodesulfobacteriota > Geomonas)
The steps and any description are KEGG's general ones. This genome's genes are matched to them by orthology.
Class: Organismal Systems > Digestive system

[Interactions and regulation (reference wiring, genes placed by orthology)]
- Cobamide coenzyme binds meaB.

[Genes]
- meaB (KP003_06760): methylmalonyl Co-A mutase-associated GTPase MeaB [K07588; EC 3.6.5.-]
- KP003_00065: homocysteine S-methyltransferase family protein [K00548; EC 2.1.1.13]
